Pathway: Sulfur relay system - Thermus brockianus
KEGG pathway tbc04122
Organism: Thermus brockianus (Prokaryotes > Bacteria > Deinococcota > Thermus)
Derived from the reference map by orthology, which does not show that the pathway is active here.
Class: Genetic Information Processing > Folding, sorting and degradation

Ubiquitin and ubiquitin-like proteins (Ubls) are signalling messengers that control many cellular functions, such as cell proliferation, apoptosis, and DNA repair. It is suggested that Ub-protein modification evolved from prokaryotic sulfurtransfer systems. Molybdenum cofactor (Moco) and thiamin are sulfur-containing cofactors whose biosynthesis includes a key sulfur transfer step that uses unique sulfur carrier proteins, MoaD and ThiS. Ubiquitin, MoaD, and ThiS are all structurally related proteins whose C-termini are activated through adenylation by homologous E1-like enzymes. s2T biosynthesis may share similar chemistry with Moco and thiamin synthesis. In Saccharomyces cerevisiae, Urm1 and Uba4 function as part of a ubl protein conjugation system, though they have sequence homology to bacterial sulfur-transfer enzymes and the ability to function in sulfur transfer.

Interactions and regulation (reference wiring, genes placed by orthology)
  Key: -> activation, -| inhibition, => induced expression, =| repressed expression, --- binding, -+- dissociation, ..> indirect effect, -/- lost interaction, ... state change.
  A0O31_01788 [iscS] -> A0O31_02191 [TST]/A0O31_00892 [TST]
  A0O31_00978 [moaD]/A0O31_01093 [moaX] --- A0O31_00597 [moeB]
  A0O31_00978 [moaD]/A0O31_01093 [moaX] -> A0O31_01093 [moaX]
  A0O31_01788 [iscS] -> A0O31_00597 [moeB]
  A0O31_01788 [iscS] -> A0O31_01212 [thiI]

Genes
  A0O31_01788: cysteine desulfurase/cysteine sulfinate desulfinase [K04487; EC 2.8.1.7]
  A0O31_02191: thiosulfate sulfurtransferase [K01011; EC 2.8.1.1, 2.8.1.2]
  A0O31_00892: thiosulfate sulfurtransferase [K01011; EC 2.8.1.1, 2.8.1.2]
  mnmA (A0O31_01186): tRNA-specific 2-thiouridylase MnmA [K00566; EC 2.8.1.13]
  A0O31_01011: molybdenum cofactor biosynthesis protein A MoaA [K03639; EC 4.1.99.22]
  A0O31_00978: molybdopterin converting factor subunit 1 MoaD [K03636]
  A0O31_01093: molybdenum cofactor biosynthesis protein D/E [K21142; EC 2.8.1.12]
  A0O31_00597: molybdopterin biosynthesis protein MoeB [K21029; EC 2.7.7.80]
  A0O31_01002: molybdenum cofactor biosynthesis protein C [K03637; EC 4.6.1.17]
  A0O31_01201: molybdopterin biosynthesis protein MoaB [K03831; EC 2.7.7.75]
  A0O31_01212: thiamine biosynthesis protein ThiI [K03151; EC 2.8.1.4]
  A0O31_01832: thiamine biosynthesis protein ThiS [K03154]
  A0O31_01883: hypothetical protein [K03154]
